A KEGG organism pathway
Organism: Cytobacillus gottheilii (Prokaryotes > Bacteria > Bacilli > Cytobacillus)
Projected from a reference pathway through KEGG orthologs, so not all of it need apply to this organism.
Only part of this genome's gene assignments is listed here.

## Reactions
- Chorismate <=> Isochorismate (R01717, EC 5.4.4.2). Catalysed by menaquinone-specific isochorismate synthase: J1899_17660.

This pathway is Biosynthesis of siderophore group nonribosomal peptides - Cytobacillus gottheilii.
KEGG pathway cgot01053
Class: Metabolism > Metabolism of terpenoids and polyketides
